A KEGG organism pathway
Organism: Acidovorax sp. JS42 (Prokaryotes > Bacteria > Betaproteobacteria > Acidovorax)
Genes are placed on KEGG's reference pathway by orthology. The organism may not use every step.

Interactions and regulation (reference wiring, genes placed by orthology):
  Key: -> activation, -| inhibition, => induced expression, =| repressed expression, --- binding, -+- dissociation, ..> indirect effect, -/- lost interaction, ... state change.
  Sulfate/Thiosulfate is linked to the complex of Ajs_2335 [cysA] + Ajs_2336 [cysW] + Ajs_2337 [cysU] + Ajs_2338 [cysP] (relation type not given)
  Orthophosphate is linked to the complex of Ajs_2369 [pstB] + Ajs_2370 [pstA] + Ajs_2371 [pstC] + Ajs_2372 [pstS] (relation type not given)
  Tungstate is linked to the complex of Ajs_3128 [tupC] + Ajs_3129 [tupB] + Ajs_3127 [tupA] (relation type not given)
  Nitrate/Nitrite/Cyanate is linked to the complex of Ajs_2833 [nrtC] + Ajs_2832 [nrtB] + Ajs_2831 [nrtA] (relation type not given)
  Orthophosphoric monoester is linked to the complex of Ajs_1690 [phnC] + Ajs_1689 [phnE] + Ajs_1691 [phnD] (relation type not given)
  Lipopolysaccharide is linked to the complex of Ajs_0545 [wzt] + Ajs_0544 [wzm] (relation type not given)
  L-Glutamate/L-Aspartate is linked to the complex of Ajs_0612 [gltL] + Ajs_0610 [gltJ] + Ajs_0611 [gltK] + Ajs_0609 [gltI] (relation type not given)
  Lipo-oligosaccharide is linked to the complex of Ajs_3711 [nodI] + Ajs_3712 [nodJ] (relation type not given)
  Fe3+ is linked to the complex of Ajs_3566 [afuC] + Ajs_3565 [afuB] + Ajs_1607 [afuA] (relation type not given)
  Molybdate is linked to the complex of Ajs_3126 [modC] + Ajs_3125 [modB] + Ajs_3124 [modA] (relation type not given)
  L-Cystine is linked to the complex of Ajs_2114 [tcyB] + Ajs_2113 [tcyA] (relation type not given)
  Lipoprotein is linked to the complex of Ajs_3420 [lolD] + Ajs_3421 [lolC_E_F] (relation type not given)
  Lipopolysaccharide is linked to the complex of Ajs_0347 [lptB] + Ajs_3066 [lptG]/Ajs_1919 [lptG] + Ajs_1920 [lptF]/Ajs_3065 [lptF] (relation type not given)
  Betaine/Choline/L-Proline is linked to the complex of Ajs_1065 [proV] + Ajs_1064 [proW] + Ajs_1061 [proX] (relation type not given)
  L-Valine/L-Leucine/L-Isoleucine is linked to the complex of Ajs_1683 [livF] group (Ajs_1683 [livF], Ajs_0465 [livF], Ajs_0157 [livF], Ajs_3121 [livF], Ajs_3257 [livF], Ajs_3361 [livF]) + Ajs_3256 [livG] group (Ajs_3256 [livG], Ajs_3362 [livG], Ajs_1682 [livG], Ajs_0156 [livG], Ajs_0469 [livG], Ajs_3122 [livG]) + Ajs_1681 [livM] group (Ajs_1681 [livM], Ajs_0467 [livM], Ajs_3117 [livM], Ajs_3255 [livM], Ajs_3363 [livM]) + Ajs_0468 [livH] group (Ajs_0468 [livH], Ajs_3118 [livH], Ajs_3254 [livH], Ajs_3364 [livH], Ajs_0155 [livH], Ajs_1680 [livH]) + Ajs_2820 [livK] group (Ajs_2820 [livK], Ajs_1925 [livK], Ajs_0154 [livK], Ajs_3120 [livK], Ajs_3253 [livK], Ajs_3119 [livK], Ajs_0070 [livK], Ajs_3849 [livK], Ajs_0466 [livK], Ajs_1679 [livK], Ajs_2829 [livK]) (relation type not given)
  D-Methionine is linked to the complex of Ajs_2345 [metN] + Ajs_2344 [metI] + Ajs_3160 [metQ]/Ajs_2342 [metQ] (relation type not given)
  Phospholipid is linked to the complex of Ajs_0251 [mlaF]/Ajs_0748 [mlaF] + Ajs_0749 [mlaE]/Ajs_0250 [mlaE]/Ajs_2592 [mlaE] + Ajs_0752 [mlaC] + Ajs_0252 [mlaD]/Ajs_0750 [mlaD]/Ajs_2591 [mlaD] + Ajs_0753 [mlaB] (relation type not given)
  Adenosine/Inosine/Uridine is linked to Ajs_3101 [nupA] (relation type not given)
  Biotin is linked to the complex of Ajs_2320 [bioN] + Ajs_2321 [bioM] + Ajs_2319 [bioY] (relation type not given)
  Biotin is linked to Ajs_2319 [bioY] (relation type not given)
  sn-Glycerol 3-phosphate is linked to the complex of Ajs_0859 [ugpC]/Ajs_3307 [ugpC] + Ajs_0860 [ugpE]/Ajs_3304 [ugpE] + Ajs_0861 [ugpA]/Ajs_3305 [ugpA] + Ajs_0862 [ugpB]/Ajs_3306 [ugpB] (relation type not given)
  Glycerol is linked to the complex of Ajs_0384 [glpS] + Ajs_0387 [glpQ] + Ajs_0386 [glpP] + Ajs_0389 [glpV] + Ajs_0385 [glpT] (relation type not given)

Genes:
  Ajs_2338: sulfate ABC transporter, periplasmic sulfate-binding protein [K02048]
  Ajs_1799: sulfate ABC transporter, periplasmic sulfate-binding protein [K23163]
  Ajs_2337: sulfate ABC transporter, inner membrane subunit CysT [K02046]
  Ajs_2336: sulfate ABC transporter, inner membrane subunit CysW [K02047]
  Ajs_2335: sulfate ABC transporter, ATPase subunit [K02045; EC 7.3.2.3]
  Ajs_3127: extracellular solute-binding protein, family 1 [K05772]
  Ajs_3129: binding-protein-dependent transport systems inner membrane component [K05773]
  Ajs_3128: amino acid ABC transporter ATP-binding protein, PAAT family [K06857; EC 7.3.2.6]
  Ajs_2831: twin-arginine translocation pathway signal [K15576]
  Ajs_2832: nitrate ABC transporter, inner membrane subunit [K15577]
  Ajs_2833: nitrate ABC transporter, ATPase subunits C and D [K15578; EC 7.3.2.4]
  Ajs_3124: molybdenum ABC transporter, periplasmic molybdate-binding protein [K02020]
  Ajs_3125: molybdate ABC transporter, inner membrane subunit [K02018]
  Ajs_3126: molybdate ABC transporter, ATPase subunit [K02017; EC 7.3.2.5]
  Ajs_1607: extracellular solute-binding protein, family 1 [K02012]
  Ajs_3565: binding-protein-dependent transport systems inner membrane component [K02011]
  Ajs_3566: ABC transporter related protein [K02010; EC 7.2.2.7]
  Ajs_1061: Substrate-binding region of ABC-type glycine betaine transport system [K02002]
  Ajs_1064: binding-protein-dependent transport systems inner membrane component [K02001]
  Ajs_1065: glycine betaine/L-proline ABC transporter, ATPase subunit [K02000; EC 7.6.2.9]
  Ajs_0752: toluene tolerance family protein [K07323]
  Ajs_0252: Mammalian cell entry related domain protein [K02067]
  Ajs_0750: Mammalian cell entry related domain protein [K02067]
  Ajs_2591: Mammalian cell entry related domain protein [K02067]
  Ajs_0749: protein of unknown function DUF140 [K02066]
  Ajs_0250: protein of unknown function DUF140 [K02066]
  Ajs_2592: ABC-type transport system ipermease component [K02066]
  Ajs_0753: sulfate transporter/antisigma-factor antagonist STAS [K07122]
  Ajs_0251: ABC transporter related protein [K02065]
  Ajs_0748: ABC transporter related protein [K02065]
  Ajs_3101: nucleoside ABC transporter ATP-binding protein [K23537]
  Ajs_0389: carbohydrate ABC transporter substrate-binding protein, CUT1 family [K17321]
  Ajs_0386: carbohydrate ABC transporter membrane protein 1, CUT1 family [K17322]
  Ajs_0387: carbohydrate ABC transporter membrane protein 2, CUT1 family [K17323]
  Ajs_0384: carbohydrate ABC transporter ATP-binding protein, CUT1 family [K17324]
  Ajs_0385: carbohydrate ABC transporter ATP-binding protein, CUT1 family [K17325]
  Ajs_0862: carbohydrate ABC transporter substrate-binding protein, CUT1 family [K05813]
  Ajs_3306: carbohydrate ABC transporter substrate-binding protein, CUT1 family [K05813]
  Ajs_0861: carbohydrate ABC transporter membrane protein 1, CUT1 family [K05814]
  Ajs_3305: carbohydrate ABC transporter membrane protein 1, CUT1 family [K05814]
  Ajs_0860: carbohydrate ABC transporter membrane protein 2, CUT1 family [K05815]
  Ajs_3304: carbohydrate ABC transporter membrane protein 2, CUT1 family [K05815]
  Ajs_0859: carbohydrate ABC transporter ATP-binding protein, CUT1 family [K05816; EC 7.6.2.10]
  Ajs_3307: carbohydrate ABC transporter ATP-binding protein, CUT1 family [K05816; EC 7.6.2.10]
  Ajs_2372: phosphate ABC transporter substrate-binding protein, PhoT family [K02040]
  Ajs_2371: phosphate ABC transporter membrane protein 1, PhoT family [K02037]
  Ajs_2370: phosphate ABC transporter membrane protein 2, PhoT family [K02038]
  Ajs_2369: phosphate ABC transporter ATP-binding protein, PhoT family [K02036; EC 7.3.2.1]
  Ajs_1691: phosphonate ABC transporter, periplasmic phosphonate-binding protein [K02044]
  Ajs_1689: phosphonate ABC transporter, inner membrane subunit [K02042]
  Ajs_1690: ABC transporter related protein [K02041; EC 7.3.2.2]
  Ajs_0609: amino acid ABC transporter substrate-binding protein, PAAT family [K10001]
  Ajs_0611: amino acid ABC transporter membrane protein 2, PAAT family [K10002]
  Ajs_0610: amino acid ABC transporter membrane protein 1, PAAT family [K10003]
  Ajs_0612: L-glutamate ABC transporter ATP-binding protein / L-aspartate ABC transporter ATP-binding protein [K10004; EC 7.4.2.1]
  Ajs_2113: amino acid ABC transporter substrate-binding protein, PAAT family [K02424]
  Ajs_2114: amino acid ABC transporter membrane protein, PAAT family [K10009]
  Ajs_2820: amino acid/amide ABC transporter substrate-binding protein, HAAT family [K01999]
  Ajs_1925: amino acid/amide ABC transporter substrate-binding protein, HAAT family [K01999]
  Ajs_0154: amino acid/amide ABC transporter substrate-binding protein, HAAT family [K01999]
  Ajs_3120: amino acid/amide ABC transporter substrate-binding protein, HAAT family [K01999]
  Ajs_3253: L-isoleucine-binding protein / L-leucine-binding protein / L-valine-binding protein [K01999]
  Ajs_3119: amino acid/amide ABC transporter substrate-binding protein, HAAT family [K01999]
  Ajs_0070: amino acid/amide ABC transporter substrate-binding protein, HAAT family [K01999]
  Ajs_3849: amino acid/amide ABC transporter substrate-binding protein, HAAT family [K01999]
  Ajs_0466: amino acid/amide ABC transporter substrate-binding protein, HAAT family [K01999]
  Ajs_1679: amino acid/amide ABC transporter substrate-binding protein, HAAT family [K01999]
  Ajs_2829: amino acid/amide ABC transporter substrate-binding protein, HAAT family [K01999]
  Ajs_0468: amino acid/amide ABC transporter membrane protein 1, HAAT family [K01997]
  Ajs_3118: amino acid/amide ABC transporter membrane protein 1, HAAT family [K01997]
  Ajs_3254: L-isoleucine ABC transporter membrane protein / L-valine ABC transporter membrane protein / L-leucine ABC transporter membrane protein [K01997]
  Ajs_3364: amino acid/amide ABC transporter membrane protein 1, HAAT family [K01997]
  Ajs_0155: amino acid/amide ABC transporter membrane protein 1, HAAT family / amino acid/amide ABC transporter membrane protein 2, HAAT family [K01997]
  Ajs_1680: amino acid/amide ABC transporter membrane protein 1, HAAT family [K01997]
  Ajs_1681: amino acid/amide ABC transporter membrane protein 2, HAAT family [K01998]
  Ajs_0467: amino acid/amide ABC transporter membrane protein 2, HAAT family [K01998]
  Ajs_3117: amino acid/amide ABC transporter membrane protein 2, HAAT family [K01998]
  Ajs_3255: L-valine ABC transporter membrane protein / L-leucine ABC transporter membrane protein / L-isoleucine ABC transporter membrane protein [K01998]
  Ajs_3363: amino acid/amide ABC transporter membrane protein 2, HAAT family [K01998]
  Ajs_3256: L-valine ABC transporter ATP-binding protein / L-leucine ABC transporter ATP-binding protein / L-isoleucine ABC transporter ATP-binding protein [K01995]
  Ajs_3362: amino acid/amide ABC transporter ATP-binding protein 1, HAAT family [K01995]
  Ajs_1682: amino acid/amide ABC transporter ATP-binding protein 1, HAAT family [K01995]
  Ajs_0156: amino acid/amide ABC transporter ATP-binding protein 1, HAAT family [K01995]
  Ajs_0469: amino acid/amide ABC transporter ATP-binding protein 1, HAAT family [K01995]
  Ajs_3122: amino acid/amide ABC transporter ATP-binding protein 1, HAAT family [K01995]
  Ajs_1683: amino acid/amide ABC transporter ATP-binding protein 2, HAAT family [K01996]
  Ajs_0465: amino acid/amide ABC transporter ATP-binding protein 2, HAAT family [K01996]
  Ajs_0157: amino acid/amide ABC transporter ATP-binding protein 2, HAAT family [K01996]
  Ajs_3121: amino acid/amide ABC transporter ATP-binding protein 2, HAAT family [K01996]
  Ajs_3257: L-valine ABC transporter ATP-binding protein / L-leucine ABC transporter ATP-binding protein / L-isoleucine ABC transporter ATP-binding protein [K01996]
  Ajs_3361: amino acid/amide ABC transporter ATP-binding protein 2, HAAT family [K01996]
  Ajs_3160: lipoprotein, YaeC family [K02073]
  Ajs_2342: lipoprotein, YaeC family [K02073]
  Ajs_2344: binding-protein-dependent transport systems inner membrane component [K02072]
  Ajs_2345: ABC transporter related protein [K02071]
  Ajs_1810: extracellular solute-binding protein, family 5 [K13893]
  Ajs_1811: binding-protein-dependent transport systems inner membrane component [K13894]
  Ajs_1812: binding-protein-dependent transport systems inner membrane component [K13895]
  Ajs_1813: ABC transporter related protein [K13896]
  Ajs_2319: BioY protein [K03523]
  Ajs_2320: cobalt transport protein [K16783]
  Ajs_2321: ABC transporter related protein [K16784; EC 7.6.2.-]
  Ajs_0544: ABC-2 type transporter [K09690]
  Ajs_0545: ABC transporter related protein [K09691; EC 7.5.2.14]
  Ajs_3712: ABC-2 type transporter, NodJ family [K09694]
  Ajs_3711: ABC transporter related protein [K09695]
  Ajs_3421: lipoprotein releasing system, transmembrane protein, LolC/E family [K09808]
  Ajs_3420: lipoprotein releasing system, ATP-binding protein [K09810; EC 7.6.2.-]
  Ajs_1920: permease YjgP/YjgQ family protein [K07091]
  Ajs_3065: permease YjgP/YjgQ family protein [K07091]
  Ajs_3066: permease YjgP/YjgQ family protein [K11720]
  Ajs_1919: permease YjgP/YjgQ family protein [K11720]
  Ajs_0347: ABC transporter related protein [K06861; EC 7.5.2.5]
  Ajs_1135: ABC-2 type transporter [K19341]
  Ajs_1136: ABC transporter related protein [K19340]
  Ajs_1722: lipid A ABC exporter, fused ATPase and inner membrane subunits MsbA [K11085; EC 7.5.2.6]
  Ajs_0602: ABC transporter related protein [K24821]
  Ajs_2089: ABC transporter related protein [K18893]
  Ajs_0582: type I secretion system ATPase [K12536]
  Ajs_0583: type I secretion system ATPase [K12536]

The pathway described above: ABC transporters - Acidovorax sp. JS42
KEGG pathway ajs02010
Class: Environmental Information Processing > Membrane transport

The ATP-binding cassette (ABC) transporters form one of the largest known protein families, and are widespread in bacteria, archaea, and eukaryotes. They couple ATP hydrolysis to active transport of a wide variety of substrates such as ions, sugars, lipids, sterols, peptides, proteins, and drugs. The structure of a prokaryotic ABC transporter usually consists of three components; typically two integral membrane proteins each having six transmembrane segments, two peripheral proteins that bind and hydrolyze ATP, and a periplasmic (or lipoprotein) substrate-binding protein. Many of the genes for the three components form operons as in fact observed in many bacterial and archaeal genomes. On the other hand, in a typical eukaryotic ABC transporter, the membrane spanning protein and the ATP-binding protein are fused, forming a multi-domain protein with the membrane-spanning domain (MSD) and the nucleotide-binding domain (NBD).
